Clusters of the STRING functional association network
Organism: Nitratireductor aquibiodomus
Each line gives the genes, then the name.

A33O_01712; A33O_01707; A33O_01702; A33O_01697; A33O_01692 -> Mixed, incl. Staphylococcal nuclease homologue, and Methyltransferase type 11
A33O_09149; A33O_09154; GCA_001696575_02600; A33O_09164; A33O_09174 -> Mixed, incl. WYL domain, and L-methylmalonyl-CoA metabolic process
parE; gyrA; yacG; gyrB; parC -> DNA topoisomerase, type IIA-like domain superfamily
GCA_001696575_00154; GCA_001696575_00155; GCA_001696575_00156; GCA_001696575_00157; GCA_001696575_00158; GCA_001696575_00159; GCA_001696575_00310; A33O_04785; A33O_04790; A33O_04795; A33O_04800; A33O_10853; A33O_13123; A33O_13073; A33O_19369; A33O_19374; A33O_19379; A33O_19384; A33O_19394; GCA_001696575_01870; A33O_19409; A33O_19414; A33O_19419 -> Oxidoreductase activity, acting on single donors with incorporation of molecular oxygen, incorporation of two atoms of oxygen, and Degradation of aromatic compounds
GCA_001696575_00154; GCA_001696575_00155; GCA_001696575_00156; GCA_001696575_00157; GCA_001696575_00158; GCA_001696575_00159; GCA_001696575_00310; A33O_04785; A33O_04790; A33O_04795; A33O_04800; A33O_13123 -> Mixed, incl. Dioxygenase, and Intramolecular lyase activity
GCA_001696575_00155; GCA_001696575_00156; GCA_001696575_00157; GCA_001696575_00158; GCA_001696575_00159 -> Dioxygenase, and Intramolecular lyase activity
GCA_001696575_00310; A33O_04785; A33O_04790; A33O_04795; A33O_04800; A33O_13123 -> Mixed, incl. Intradiol ring-cleavage dioxygenase, core, and Intramolecular lyase activity
A33O_13073; A33O_19369; A33O_19374; A33O_19379; A33O_19394; GCA_001696575_01870; A33O_19409 -> Mixed, incl. Styrene degradation, and 3-phenylpropionate metabolic process
GCA_001696575_00006; GCA_001696575_00007; GCA_001696575_00008; GCA_001696575_00009; A33O_08436; A33O_08431; A33O_08426; A33O_11233; A33O_11228; A33O_11223; A33O_11178; A33O_11173; A33O_11168; A33O_11163; A33O_11158; A33O_11153; A33O_11148; GCA_001696575_01243; A33O_11143; A33O_10573; A33O_12774; A33O_12779; A33O_12784; A33O_12789; A33O_12799; A33O_12804; A33O_12809; A33O_12814; A33O_12819; A33O_12824; A33O_12829; A33O_12834; A33O_12839; A33O_12844; A33O_13243; A33O_13238; A33O_13233; A33O_13228; fur; A33O_22684; A33O_22679; A33O_22674; A33O_22669; GCA_001696575_02447; A33O_09239; A33O_09244; A33O_20186; A33O_20191; A33O_20196; A33O_05525; A33O_08031; A33O_08021; A33O_08016; A33O_08011; A33O_20830; A33O_20825; A33O_20820; A33O_20815 -> ATP-binding cassette (ABC) transporter complex, and ABC-type amino acid transporter activity
GCA_001696575_00006; GCA_001696575_00007; GCA_001696575_00008; GCA_001696575_00009; A33O_08436; A33O_08431; A33O_08426; A33O_11233; A33O_11228; A33O_11223; A33O_11178; A33O_11173; A33O_11168; A33O_11163; A33O_11158; A33O_10573; A33O_12774; A33O_12779; A33O_12784; A33O_12789; A33O_12799; A33O_12804; A33O_12809; A33O_12814; A33O_12819; A33O_12824; A33O_12829; A33O_12834; A33O_12839; A33O_12844; A33O_13243; A33O_13238; A33O_13233; A33O_13228; A33O_09239; A33O_09244; A33O_20186; A33O_20191; A33O_20196; A33O_05525; A33O_20830; A33O_20825; A33O_20820; A33O_20815 -> Amino acid ABC transporter, permease protein, 3-TM domain, and Ligand-gated channel activity
GCA_001696575_00006; GCA_001696575_00007; GCA_001696575_00008; GCA_001696575_00009; A33O_08436; A33O_08431; A33O_08426; A33O_11233; A33O_11228; A33O_11223; A33O_11178; A33O_11173; A33O_11168; A33O_11163; A33O_11158; A33O_10573; A33O_12774; A33O_12779; A33O_12784; A33O_12789; A33O_13243; A33O_13238; A33O_13233; A33O_13228; A33O_09239; A33O_09244; A33O_20186; A33O_20191; A33O_20196; A33O_05525; A33O_20830; A33O_20825; A33O_20820; A33O_20815 -> Amino acid ABC transporter, permease protein, 3-TM domain, and Ligand-gated channel activity
A33O_08436; A33O_08431; A33O_08426; A33O_11233; A33O_11228; A33O_11223; A33O_11178; A33O_11173; A33O_11168; A33O_11163; A33O_11158; A33O_10573; A33O_12774; A33O_12779; A33O_12784; A33O_12789; A33O_13243; A33O_13238; A33O_13233; A33O_13228; A33O_09239; A33O_09244; A33O_20186; A33O_20191; A33O_20196 -> Amino acid ABC transporter, permease protein, 3-TM domain, and Solute-binding protein family 3/N-terminal domain of MltF
A33O_08436; A33O_08431; A33O_08426; A33O_11233; A33O_11228; A33O_11223; A33O_10573; A33O_12774; A33O_12779; A33O_12784; A33O_12789; A33O_13243; A33O_13238; A33O_13233; A33O_13228; A33O_20186; A33O_20191; A33O_20196 -> Amino acid ABC transporter, permease protein, 3-TM domain, and Solute-binding protein family 3/N-terminal domain of MltF
A33O_08436; A33O_08431; A33O_08426; A33O_10573; A33O_20186; A33O_20191; A33O_20196 -> Ionotropic glutamate receptor, C-terminal, and Amino acid ABC transporter, permease protein, 3-TM domain
A33O_11233; A33O_11228; A33O_11223; A33O_12774; A33O_12779; A33O_12784; A33O_12789 -> ABC-type amino acid transport system, ATPase component, HisP-type, and ABC transporter membrane protein permease protein ArtM/GltK/GlnP/TcyL/YhdX-like
A33O_02204; ruvC; ruvA; ruvB; A33O_02184 -> Four-way junction helicase activity, and Crossover junction endodeoxyribonuclease RuvC
A33O_11178; A33O_11173; A33O_11168; A33O_11163; A33O_11158 -> Mixed, incl. Protein processing, and Ionotropic glutamate receptor, C-terminal
GCA_001696575_00006; GCA_001696575_00007; GCA_001696575_00008; GCA_001696575_00009; A33O_20830; A33O_20825; A33O_20820; A33O_20815 -> Mixed, incl. ABC-type amino acid transporter activity, and Ligand-gated channel activity
A33O_12799; A33O_12804; A33O_12809; A33O_12814; A33O_12819; A33O_12824; A33O_12829; A33O_12834; A33O_12839; A33O_12844 -> Mixed, incl. Lysine catabolic process, and ABC transporter membrane protein permease protein ArtM/GltK/GlnP/TcyL/YhdX-like
A33O_12804; A33O_12809; A33O_12814; A33O_12819; A33O_12824 -> ABC transporter membrane protein permease protein ArtM/GltK/GlnP/TcyL/YhdX-like, and ABC-type amino acid transport system, ATPase component, HisP-type
fur; A33O_22684; A33O_22679; A33O_22674; A33O_22669; GCA_001696575_02447; A33O_08031; A33O_08021; A33O_08016; A33O_08011 -> Mixed, incl. ABC transporter, TroCD-like, and Ferric-uptake regulator, C-terminal domain
fur; A33O_22684; A33O_22679; A33O_22674; A33O_22669 -> ABC transporter, TroCD-like, and Ferric-uptake regulator, C-terminal domain
A33O_11417; A33O_11412; A33O_11407; A33O_11402; A33O_16662; A33O_16657; A33O_16652; proX; A33O_06827; A33O_06832; GCA_001696575_04297; GCA_001696575_04298 -> Mixed, incl. Carnitine transmembrane transporter activity, and Glycine betaine transport ATP-binding subunit
A33O_11417; A33O_11412; A33O_11407; proX; A33O_06827; A33O_06832 -> Carnitine transmembrane transporter activity, and Glycine betaine transport ATP-binding subunit
mnmA; mnmE; mnmG; gidB; GCA_001696575_02412; A33O_13813; A33O_09364 -> Mixed, incl. AAA domain, and ParB/Sulfiredoxin
GCA_001696575_00243; A33O_04413; A33O_04418; A33O_04428; A33O_04433; A33O_04438; A33O_06310; A33O_01652; A33O_07415; A33O_07420; A33O_07425; GCA_001696575_02279; A33O_07440; A33O_07445; A33O_07450; A33O_07455; A33O_05730; A33O_05735; A33O_05740 -> Mixed, incl. ABC-2 transporter, and DNA-binding HTH domain, TetR-type, conserved site
A33O_06310; A33O_07415; A33O_07420; A33O_07425; GCA_001696575_02279; A33O_07440; A33O_07445; A33O_07450; A33O_07455; A33O_05730; A33O_05735; A33O_05740 -> Mixed, incl. ABC-2 transporter, and DNA-binding HTH domain, TetR-type, conserved site
A33O_07420; A33O_07425; GCA_001696575_02279; A33O_07440; A33O_07445; A33O_07450 -> Mixed, incl. DNA-binding HTH domain, TetR-type, conserved site, and ABC-2 transporter
GCA_001696575_00243; A33O_04413; A33O_04418; A33O_04428; A33O_04433; A33O_04438; A33O_01652 -> Mixed, incl. ABC-2 type transporter, and 6-O-methylguanine DNA methyltransferase, DNA binding domain
A33O_08846; ade; A33O_12714; A33O_12719; A33O_12724; A33O_12729; A33O_12734; GCA_001696575_01548; GCA_001696575_01549; GCA_001696575_01550; GCA_001696575_01551; GCA_001696575_01552; GCA_001696575_01553; GCA_001696575_01554; GCA_001696575_01555; GCA_001696575_01556; GCA_001696575_01557; GCA_001696575_01558; GCA_001696575_01559; GCA_001696575_01560; A33O_15676; A33O_15671; A33O_15666; A33O_15661; A33O_13004; A33O_13009; A33O_13024; A33O_13034; potA; A33O_13044; A33O_01160; fbpC; A33O_01150; A33O_01145; A33O_01140; surE-2; A33O_23004; A33O_22999; A33O_22994; A33O_20355; A33O_20350; A33O_20345; potA-2; A33O_03363; A33O_03358; A33O_03353; A33O_03348 -> Mixed, incl. Polyamine binding, and ABC-type polyamine transporter activity
ade; A33O_12714; A33O_12719; A33O_12724; A33O_12729; A33O_12734; GCA_001696575_01548; GCA_001696575_01549; GCA_001696575_01550; GCA_001696575_01551; GCA_001696575_01552; GCA_001696575_01553; GCA_001696575_01554; GCA_001696575_01555; GCA_001696575_01556; GCA_001696575_01557; GCA_001696575_01558; GCA_001696575_01559; GCA_001696575_01560; A33O_15676; A33O_15671; A33O_15666; A33O_15661; A33O_13024; A33O_13034; potA; A33O_13044; A33O_20355; A33O_20350; A33O_20345; potA-2; A33O_03363; A33O_03358; A33O_03353; A33O_03348 -> Mixed, incl. Polyamine binding, and ABC-type polyamine transporter activity
ade; A33O_12714; A33O_12719; A33O_12724; A33O_12729; A33O_12734; A33O_15676; A33O_15671; A33O_15666; A33O_15661; A33O_13024; A33O_13034; potA; A33O_13044; A33O_20355; A33O_20350; A33O_20345; potA-2; A33O_03363; A33O_03358; A33O_03353; A33O_03348 -> Mixed, incl. ABC-type polyamine transporter activity, and Polyamine binding
A33O_15676; A33O_15671; A33O_15666; A33O_15661; A33O_13024; A33O_13034; potA; A33O_13044; A33O_20355; A33O_20350; A33O_20345; potA-2; A33O_03363; A33O_03358; A33O_03353; A33O_03348 -> Mixed, incl. ABC-type polyamine transporter activity, and Polyamine binding
A33O_13024; A33O_13034; potA; A33O_13044; A33O_20355; A33O_20350; A33O_20345; potA-2 -> Mixed, incl. Spermidine/putrescine ABC transporter, ATP-binding subunit, and ABC-type polyamine transporter activity
ade; A33O_12714; A33O_12719; A33O_12724; A33O_12729; A33O_12734 -> Mixed, incl. Ribonucleoside hydrolase-like, and Adenine deaminase C-terminal domain
GCA_001696575_01548; GCA_001696575_01549; GCA_001696575_01550; GCA_001696575_01551; GCA_001696575_01552; GCA_001696575_01553; GCA_001696575_01554; GCA_001696575_01555; GCA_001696575_01556; GCA_001696575_01557; GCA_001696575_01558; GCA_001696575_01559 -> Mixed, incl. Bacterial extracellular solute-binding protein, and Asparaginase activity
GCA_001696575_01554; GCA_001696575_01556; GCA_001696575_01557; GCA_001696575_01558; GCA_001696575_01559 -> Mixed, incl. Bacterial extracellular solute-binding protein, and ABC-type polyamine transporter activity
GCA_001696575_01548; GCA_001696575_01549; GCA_001696575_01550; GCA_001696575_01551; GCA_001696575_01552 -> Mixed, incl. Bacterial extracellular solute-binding protein, and Asparaginase activity
A33O_08846; A33O_13004; A33O_13009; A33O_01160; fbpC; A33O_01150; A33O_01145; A33O_01140; surE-2; A33O_23004; A33O_22999; A33O_22994 -> Mixed, incl. Bacterial extracellular solute-binding protein, and Survival protein SurE
A33O_08846; A33O_13004; A33O_13009; surE-2; A33O_23004; A33O_22999; A33O_22994 -> Mixed, incl. Bacterial extracellular solute-binding protein, and Survival protein SurE
